A KEGG organism pathway
Organism: Phototrophicus methaneseepsis (Prokaryotes > Bacteria > Chloroflexota > Phototrophicus)
Derived from the reference map by orthology, which does not show that the pathway is active here.

[Reaction sequence 1]
1. Oxaloacetate + Acetyl-CoA <=> Citrate. Citrate + CoA <=> Acetyl-CoA + H2O + Oxaloacetate (R00351, EC 2.3.3.1). Catalysed by citrate synthase: G4Y79_03575, G4Y79_06210, G4Y79_12145.
2. Citrate <=> Isocitrate. Citrate <=> cis-Aconitate + H2O (R01325, EC 4.2.1.3). Catalysed by aconitate hydratase A / 2-methylisocitrate dehydratase: acnA (G4Y79_12695). Then: Isocitrate <=> cis-Aconitate + H2O (R01900, EC 4.2.1.3). Catalysed by aconitate hydratase A / 2-methylisocitrate dehydratase: acnA. Alternatively: Citrate <=> Isocitrate (R01324, EC 4.2.1.3). Catalysed by aconitate hydratase A / 2-methylisocitrate dehydratase: acnA.
3. Isocitrate => 2-Oxoglutarate. Isocitrate + NADP+ <=> Oxalosuccinate + NADPH + H+ (R01899, EC 1.1.1.42). Catalysed by isocitrate dehydrogenase: G4Y79_08390, icd (G4Y79_11740). Then: Oxalosuccinate <=> 2-Oxoglutarate + CO2 (R00268, EC 1.1.1.42). Catalysed by isocitrate dehydrogenase: G4Y79_08390, icd. Alternatively: Isocitrate + NADP+ <=> 2-Oxoglutarate + CO2 + NADPH + H+ (R00267, EC 1.1.1.42). Catalysed by isocitrate dehydrogenase: G4Y79_08390, icd.

[Reaction sequence 2]
1. Pyruvate + Thiamin diphosphate => 2-(alpha-Hydroxyethyl)thiamine diphosphate. Pyruvate + Thiamin diphosphate <=> 2-(alpha-Hydroxyethyl)thiamine diphosphate + CO2 (R00014, EC 1.2.4.1). Catalysed by pyruvate dehydrogenase E1 component subunit alpha: G4Y79_22845; pyruvate dehydrogenase E1 component subunit beta: G4Y79_22840.
2. 2-(alpha-Hydroxyethyl)thiamine diphosphate + Enzyme N6-(lipoyl)lysine <=> [Dihydrolipoyllysine-residue acetyltransferase] S-acetyldihydrolipoyllysine + Thiamin diphosphate (R03270, EC 1.2.4.1). Catalysed by pyruvate dehydrogenase E1 component subunit alpha: G4Y79_22845; pyruvate dehydrogenase E1 component subunit beta: G4Y79_22840.
3. [Dihydrolipoyllysine-residue acetyltransferase] S-acetyldihydrolipoyllysine <=> Acetyl-CoA + Enzyme N6-(dihydrolipoyl)lysine. Acetyl-CoA + Enzyme N6-(dihydrolipoyl)lysine <=> CoA + [Dihydrolipoyllysine-residue acetyltransferase] S-acetyldihydrolipoyllysine (R02569, EC 2.3.1.12). Catalysed by pyruvate dehydrogenase E2 component (dihydrolipoyllysine-residue acetyltransferase): G4Y79_22835.
- Alternative to steps 1-3: Pyruvate => Acetyl-CoA. Pyruvate + CoA + NAD+ <=> Acetyl-CoA + CO2 + NADH + H+ (R00209, EC 1.2.1.104). Catalysed by pyruvate dehydrogenase E1 component subunit alpha: G4Y79_22845; pyruvate dehydrogenase E1 component subunit beta: G4Y79_22840; dihydrolipoyl dehydrogenase: lpdA (G4Y79_20290); pyruvate dehydrogenase E2 component (dihydrolipoyllysine-residue acetyltransferase): G4Y79_22835. Alternatively: 2 Reduced ferredoxin + Acetyl-CoA + CO2 + 2 H+ <=> 2 Oxidized ferredoxin + Pyruvate + CoA (R01196, EC 1.2.7.11). Catalysed by 2-oxoglutarate/2-oxoacid ferredoxin oxidoreductase subunit alpha: G4Y79_12655; 2-oxoglutarate/2-oxoacid ferredoxin oxidoreductase subunit beta: G4Y79_12650.
4. Enzyme N6-(dihydrolipoyl)lysine <=> Enzyme N6-(lipoyl)lysine. Enzyme N6-(dihydrolipoyl)lysine + NAD+ <=> Enzyme N6-(lipoyl)lysine + NADH + H+ (R07618, EC 1.8.1.4). Catalysed by dihydrolipoyl dehydrogenase: lpdA.

[Reaction sequence 3]
1. Acetyl-CoA + Oxaloacetate <=> Citrate. Reaction R00351 (G4Y79_03575, G4Y79_06210, G4Y79_12145), as in step 1 of reaction sequence 1.
2. Citrate <=> Isocitrate. Reaction R01325 (acnA), as in step 2 of reaction sequence 1. Then: Reaction R01900 (acnA), as in step 2 of reaction sequence 1. Alternatively: Reaction R01324 (acnA), as in step 2 of reaction sequence 1.
3. Isocitrate => 2-Oxoglutarate. Reaction R01899 (G4Y79_08390, icd), as in step 3 of reaction sequence 1. Then: Reaction R00268 (G4Y79_08390, icd), as in step 3 of reaction sequence 1. Alternatively: Reaction R00267 (G4Y79_08390, icd), as in step 3 of reaction sequence 1.
4. 2-Oxoglutarate + Enzyme N6-(lipoyl)lysine => [Dihydrolipoyllysine-residue succinyltransferase] S-succinyldihydrolipoyllysine. 2-Oxoglutarate + Thiamin diphosphate <=> 3-Carboxy-1-hydroxypropyl-ThPP + CO2 (R00621, EC 1.2.4.2). Catalysed by 2-oxoglutarate dehydrogenase E1 component: G4Y79_16975. Then: 3-Carboxy-1-hydroxypropyl-ThPP + Enzyme N6-(lipoyl)lysine <=> [Dihydrolipoyllysine-residue succinyltransferase] S-succinyldihydrolipoyllysine + Thiamin diphosphate (R03316, EC 1.2.4.2). Catalysed by 2-oxoglutarate dehydrogenase E1 component: G4Y79_16975. Alternatively: 2-Oxoglutarate + Enzyme N6-(lipoyl)lysine <=> [Dihydrolipoyllysine-residue succinyltransferase] S-succinyldihydrolipoyllysine + CO2 (R01700, EC 1.2.4.2). Catalysed by 2-oxoglutarate dehydrogenase E1 component: G4Y79_16975.
5. [Dihydrolipoyllysine-residue succinyltransferase] S-succinyldihydrolipoyllysine <=> Succinyl-CoA + Enzyme N6-(dihydrolipoyl)lysine. Succinyl-CoA + Enzyme N6-(dihydrolipoyl)lysine <=> CoA + [Dihydrolipoyllysine-residue succinyltransferase] S-succinyldihydrolipoyllysine (R02570, EC 2.3.1.61). Catalysed by 2-oxoglutarate dehydrogenase E2 component (dihydrolipoamide succinyltransferase): odhB (G4Y79_16970).
6. Enzyme N6-(dihydrolipoyl)lysine <=> Enzyme N6-(lipoyl)lysine. Reaction R07618 (lpdA), as in step 4 of reaction sequence 2.
- Alternative to steps 4-5: 2-Oxoglutarate <=> Succinyl-CoA. 2 Reduced ferredoxin + Succinyl-CoA + CO2 + 2 H+ <=> 2 Oxidized ferredoxin + 2-Oxoglutarate + CoA (R01197, EC 1.2.7.11, 1.2.7.3). Catalysed by 2-oxoglutarate/2-oxoacid ferredoxin oxidoreductase subunit alpha: G4Y79_12655; 2-oxoglutarate/2-oxoacid ferredoxin oxidoreductase subunit beta: G4Y79_12650.
7. Succinyl-CoA <=> Succinate. ATP + Succinate + CoA <=> ADP + Orthophosphate + Succinyl-CoA (R00405, EC 6.2.1.5). Catalysed by succinyl-CoA synthetase alpha subunit: sucD (G4Y79_23720); succinyl-CoA synthetase beta subunit: sucC (G4Y79_23725).
8. Succinate <=> Fumarate. Quinone + Succinate <=> Hydroquinone + Fumarate (R02164, EC 1.3.5.1). Catalysed by succinate dehydrogenase flavoprotein subunit: G4Y79_03915, G4Y79_10075; succinate dehydrogenase iron-sulfur subunit: G4Y79_03920, G4Y79_10080.
9. Fumarate <=> (S)-Malate. (S)-Malate <=> Fumarate + H2O (R01082, EC 4.2.1.2). Catalysed by fumarate hydratase, class II: G4Y79_17370.
10. (S)-Malate <=> Oxaloacetate. (S)-Malate + NAD+ <=> Oxaloacetate + NADH + H+ (R00342, EC 1.1.1.37). Catalysed by malate dehydrogenase: G4Y79_17955.

[Further reactions]
- Oxaloacetate => Phosphoenolpyruvate. ATP + Oxaloacetate <=> ADP + Phosphoenolpyruvate + CO2 (R00341, EC 4.1.1.49). Catalysed by phosphoenolpyruvate carboxykinase (ATP): pckA (G4Y79_17960).
- Pyruvate => Oxaloacetate. ATP + Pyruvate + HCO3- <=> ADP + Orthophosphate + Oxaloacetate (R00344, EC 6.4.1.1). Catalysed by pyruvate carboxylase subunit A: G4Y79_22920.

Name of this pathway: Citrate cycle (TCA cycle) - Phototrophicus methaneseepsis
KEGG pathway pmet00020
Class: Metabolism > Carbohydrate metabolism

[Modules complete in this genome]
- Citrate cycle, first carbon oxidation, oxaloacetate => 2-oxoglutarate (M00010)
- Gluconeogenesis, oxaloacetate => fructose-6P (M00003)
- Pyruvate oxidation, pyruvate => acetyl-CoA (M00307)
